Organism: Alysiella filiformis DSM 16848. Proteins placed by automatic annotation (unreviewed entries).

Sub-pathway: XMP from IMP
Step 1 of 1: IMP dehydrogenase (EC 1.1.1.205). Genes: guaB (SAMN02746062_01652, A0A286EEQ9)
  IMP + NAD(+) + H2O = XMP + NADH + H(+) [RHEA:11708]

Pathway: XMP biosynthesis via de novo pathway (purine metabolism) in Alysiella filiformis DSM 16848.
